MapMan bin: Cellular respiration > tricarboxylic acid cycle > succinate dehydrogenase complex > assembly > flavinylation factor (SDHAF2)
Species: Digitaria exilis
Database: MapMan bin assignment (PLAZA 5.0)
Identifier: 2.3.6.2.1
Parent bin: Cellular respiration > tricarboxylic acid cycle > succinate dehydrogenase complex > assembly

Genes assigned to this bin (2):
- Dexi8B01G0010140
- Dexi8A01G0011200
